MapMan bin: RNA processing > RNA modification > mRNA methylation > adenosine N6-methylation > adenosine N6-methyltransferase complex > component MTB
Species: Spirodela polyrhiza
Database: MapMan bin assignment (MapMan store resource 545)
Identifier: 16.2.5.1.1.2
Parent bin: RNA processing > RNA modification > mRNA methylation > adenosine N6-methylation > adenosine N6-methyltransferase complex

Genes assigned to this bin (1):
- spipo1g0020300
